Organism: Neosynechococcus sphagnicola sy1. Proteins placed by automatic annotation (unreviewed entries).

Other members. Genes: DO97_10320 (A0A098TN91), DO97_10315 (A0A098TNC2), DO97_10360 (A0A098TSQ0)

Pathway: Fe-Mo cofactor biosynthesis (cofactor biosynthesis) in Neosynechococcus sphagnicola sy1.
